Organism: Ferrovum myxofaciens. Proteins placed by automatic annotation (unreviewed entries).

Sub-pathway: dUMP from dCTP (dUTP route)
Step 1 of 2: dCTP deaminase (EC 3.5.4.13). Genes: dcd (FEMY_16800, A0A8F3DYF8)
  dCTP + H2O + H(+) = dUTP + NH4(+) [RHEA:22680]
Step 2 of 2: dUTP diphosphatase (EC 3.6.1.23). Genes: dut (FEMY_10290, A0A149VYV6)
  dUTP + H2O = dUMP + diphosphate + H(+) [RHEA:10248]

Pathway: dUMP biosynthesis (pyrimidine metabolism) in Ferrovum myxofaciens.
